One subsystem of EMBL GEMs Gemmobacter aquatilis DSM 3857, a genome-scale metabolic model of Gemmobacter aquatilis DSM 3857: 25 reactions and 14 genes.
The model file names no subsystems; reactions are grouped by the subsystem or pathway that their identifiers have in BiGG, VMH, KEGG or MetaCyc, so a group may be only a fragment of its pathway.

1. Acetaldehyde reversible transport
   Acetaldehyde [extracellular space] <-> Acetaldehyde [cytosol]
   Genes: none (spontaneous)

2. D arabinose reversible transport
   D Arabinose [extracellular space] <-> D Arabinose [cytosol]

3. Aspartate transport via proton symport (2 H)
   L-Aspartate [extracellular space] + 2 H+ [extracellular space] -> L-Aspartate [cytosol] + 2 H+ [cytosol]
   Genes: WP_091296013.1

4. Benzoate transport (diffusion)
   Benzoate [extracellular space] <-> Benzoate [cytosol]
   Genes: none (spontaneous)

5. CO2 transporter via diffusion
   CO2 [extracellular space] <-> CO2 [cytosol]
   Genes: none (spontaneous)

6. D lactate transport via proton symport
   H+ [extracellular space] + D-Lactate [extracellular space] <-> H+ [cytosol] + D-Lactate [cytosol]

7. Deoxyribose transport via ABC system
   ATP [cytosol] + H2O [cytosol] + Deoxyribose [extracellular space] -> ADP [cytosol] + H+ [cytosol] + Phosphate [cytosol] + Deoxyribose [cytosol]

8. Fumarate transport via proton symport (2 H)
   Fumarate [extracellular space] + 2 H+ [extracellular space] -> Fumarate [cytosol] + 2 H+ [cytosol]
   Genes: WP_091296013.1

9. H2O transport via diffusion
   H2O [extracellular space] <-> H2O [cytosol]
   Genes: WP_091301077.1 (can also be spontaneous)

10. H2St
   Hydrogen sulfide [extracellular space] <-> Hydrogen sulfide [cytosol]
   Genes: none (spontaneous)

11. Potassium reversible transport  via proton symport
   H+ [extracellular space] + Potassium [extracellular space] -> H+ [cytosol] + Potassium [cytosol]
   Genes: WP_091298760.1 or WP_091301483.1

12. Malate transport via proton symport (2 H)
   2 H+ [extracellular space] + L-Malate [extracellular space] -> 2 H+ [cytosol] + L-Malate [cytosol]
   Genes: WP_091296013.1

13. Alpha ketoglutaratemalate transporter
   2-Oxoglutarate [cytosol] + L-Malate [extracellular space] <-> L-Malate [cytosol] + 2-Oxoglutarate [extracellular space]
   Genes: WP_091300407.1

14. 2 oxoglutarate reversible transport via symport
   2-Oxoglutarate [extracellular space] + H+ [extracellular space] <-> 2-Oxoglutarate [cytosol] + H+ [cytosol]
   Genes: WP_091300407.1

15. Sodium proton antiporter  HNA is 11
   Sodium [cytosol] + H+ [extracellular space] -> H+ [cytosol] + Sodium [extracellular space]
   Genes: WP_091302005.1 or WP_091302008.1 or WP_091302012.1 or WP_091302014.1 or WP_091302214.1

16. Ammonia reversible transport
   Ammonium [extracellular space] <-> Ammonium [cytosol]
   Genes: WP_091296297.1 (can also be spontaneous)

17. NO transport (diffusion)
   Nitric oxide [extracellular space] <-> Nitric oxide [cytosol]

18. O2 transport  diffusion
   O2 [extracellular space] <-> O2 [cytosol]
   Genes: none (spontaneous)

19. L proline reversible transport via proton symport
   H+ [extracellular space] + L-Proline [extracellular space] <-> H+ [cytosol] + L-Proline [cytosol]
   Genes: WP_091301672.1

20. Pyridoxine transport via diffusion
   Pyridoxine [extracellular space] <-> Pyridoxine [cytosol]

21. SO4t4 2
   2 Sodium [extracellular space] + Sulfate [extracellular space] -> 2 Sodium [cytosol] + Sulfate [cytosol]
   Genes: WP_091299586.1

22. Spermidine transport out via proton antiport
   Spermidine [cytosol] + H+ [extracellular space] -> H+ [cytosol] + Spermidine [extracellular space]
   Genes: WP_091299831.1

23. Succinate transport via proton symport (2 H)
   2 H+ [extracellular space] + Succinate [extracellular space] -> 2 H+ [cytosol] + Succinate [cytosol]
   Genes: WP_091296013.1

24. Succinate transport via proton symport
   H+ [extracellular space] + Succinate [extracellular space] <-> H+ [cytosol] + Succinate [cytosol]
   Genes: WP_091300407.1

25. L-threonine  via sodium symport
   Sodium [extracellular space] + L-Threonine [extracellular space] -> Sodium [cytosol] + L-Threonine [cytosol]

Subsystem: Transport, extracellular